TRNA-queuosine biosynthesis in Weissella soli

Class: tRNA modification. Proteins placed by automatic annotation (unreviewed entries).

Member: tRNA-guanosine(34) preQ1 transglycosylase (EC 2.4.2.29). Genes: tgt (DFP99_0053, A0A288QW75)
  7-aminomethyl-7-carbaguanine + guanosine(34) in tRNA = 7-aminomethyl-7-carbaguanosine(34) in tRNA + guanine [RHEA:24104]
Member: S-adenosylmethionine:tRNA ribosyltransferase-isomerase (EC 2.4.99.17). Genes: queA (DFP99_0052, A0A288Q8J3)
  7-aminomethyl-7-carbaguanosine(34) in tRNA + S-adenosyl-L-methionine = epoxyqueuosine(34) in tRNA + adenine + L-methionine + 2 H(+) [RHEA:32155]
